L-phenylalanine biosynthesis I in Schizocladia ischiensis
Subsystem of phaeogem Schizocladia ischiensis, a genome-scale metabolic model of Schizocladia ischiensis. It holds 3 reactions and 16 genes.

1. Chorismate pyruvatemutase
   chorismate <-> prephenate  (cytosol)
   Genes: (predicted_gene_225313_vs_S-ischiensis_contig2) or (predicted_D_dudresnayi_contig4188_18048_1_vs_S-ischiensis_contig2) or (predicted_F_distichus_contig167986_4791_1_vs_S-ischiensis_contig2) or (predicted_S_dermatodea_contig13550_2059_1_vs_S-ischiensis_contig2) or (predicted_C_tenellus_contig377_2_2_vs_S-ischiensis_contig2)

2. Prephenate hydro-lyase (decarboxylating)
   H+ + prephenate <-> 3-phenyl-2-oxopropanoate + H2O + CO2  (cytosol)
   Genes: (S_ischiensis_contig3_9203_1) or (S_ischiensis_contig79_19221_1) or (S_ischiensis_contig78_19114_1)

3. L-Phenylalanine:2-oxoglutarate aminotransferase
   L-phenylalanine + 2-oxoglutarate <-> 3-phenyl-2-oxopropanoate + L-glutamate  (cytosol)
   Genes: (S_ischiensis_contig24_7459_1) or (S_ischiensis_contig39_11679_1) or (S_ischiensis_contig1_263_1) or (S_ischiensis_contig1_353_1) or (S_ischiensis_contig73_18684_1) or (S_ischiensis_contig55_15483_1) or (S_ischiensis_contig18_4897_1 and S_ischiensis_contig6_16255_1)